L-valine degradation I

Organism: Cannabis sativa Purple Kush
Source: Csativa_pkCyc enzyme list, placed on PMN pathways by enzyme name (computationally predicted pathway/genome database)

Identifier: VALDEG-PWY
Pathway class: L-valine Degradation
Linked pathways: 3-methyl-2-oxobutanoate -> phosphopantothenate biosynthesis I
Evidence in the reference record: computational

Summary (from the reference record of this pathway):
In plants the branched-chain amino acids, leucine, isoleucine and valine, can be broken down. The end products of the catabolic pathways, acetyl-CoA, propionyl-CoA and acetoacetate, enter the TCA cycle to generate energy. The branched-chain amino acids promote their own degradations, but only during seed germination, senescence, or under sugar starvation. It suggests the degradation pathways provide alternative carbon sources for the plant during severe conditions. In addition, the branched-chain amino acids and their derived alpha-keto acids are cytotoxic. Thus the degradation pathways may be an important detoxification mechanism to prevent their build-up. Degradation of the three branched-chain amino acids shares the same enzymes for the initial steps. All the Arabidopsis enzymes for leucine degradation have been detected in mitochondria[PMID 14764908], suggesting a mitochondrial location of the pathway. A few later step enzymes for isoleucine and valine degradation were not detected in this organelle. Rather, they were found in peroxisomes. It is possible that the degradation of isoleucine and valine spans mitochondria and peroxisomes in Arabidopsis[PMID 14764908]. In some other plants including mung bean and sunflower, isolated peroxisomes can convert labeled branched-chain amino acids to propionyl- and acetyl-CoAs. It indicates peroxisomes could be the sole location of branched-chain amino acid degradation pathways in certain species[PMID 16666252, 16667190].

Reaction steps:
1. L-valine + 2-oxoglutarate <=> L-glutamate + 3-methyl-2-oxobutanoate (EC 2.6.1.42; BRANCHED-CHAINAMINOTRANSFERVAL-RXN)
   no enzyme is linked to this step in the database
2. 3-methyl-2-oxobutanoate + coenzyme A + NAD+ => isobutanoyl-CoA + CO2 + NADH (EC 1.2.1.25; 1.2.1.25-RXN)
   no enzyme is linked to this step in the database
3. isobutanoyl-CoA + an oxidized electron-transfer flavoprotein + H+ => methylacrylyl-CoA + a reduced electron-transfer flavoprotein (EC 1.3.8.5; MEPROPCOA-FAD-RXN)
   no enzyme is linked to this step in the database
4. methylacrylyl-CoA + H2O => (S)-3-hydroxy-isobutanoyl-CoA (EC 4.2.1.17; METHYLACYLYLCOA-HYDROXY-RXN)
   no enzyme is linked to this step in the database
5. (S)-3-hydroxy-isobutanoyl-CoA + H2O => (S)-3-hydroxy-isobutanoate + H+ + coenzyme A (EC 3.1.2.4; 3-HYDROXYISOBUTYRYL-COA-HYDROLASE-RXN)
   enzyme: 3-hydroxyisobutyryl-CoA hydrolase, encoded by PK16399.1, PK15369.1, PK06602.1, PK16946.1, PK16955.1, PK19844.1
6. (S)-3-hydroxy-isobutanoate + NAD+ => H+ + NADH + (S)-methylmalonate-semialdehyde (EC 1.1.1.31; 3-HYDROXYISOBUTYRATE-DEHYDROGENASE-RXN)
   enzyme: 3-hydroxyisobutyrate dehydrogenase, encoded by PK06431.1
7. (S)-methylmalonate-semialdehyde + coenzyme A + NAD+ + H2O => propanoyl-CoA + hydrogen carbonate + NADH + H+ (EC 1.2.1.27; RXN-11213)
   enzyme: methylmalonate-semialdehyde dehydrogenase, encoded by PK09964.1, PK06774.1, PK15305.1, PK17621.1, PK04099.1, PK05976.1
8. L-glutamate + (S)-methylmalonate-semialdehyde <=> 2-oxoglutarate + (S)-3-amino-2-methylpropanoate (EC 2.6.1.22; 2.6.1.22-RXN)
   no enzyme is linked to this step in the database
   follows step 6

Genes (13): PK16399.1, PK15369.1, PK06602.1, PK16946.1, PK16955.1, PK19844.1, PK06431.1, PK09964.1, PK06774.1, PK15305.1, PK17621.1, PK04099.1, PK05976.1
